Tricarboxylic acid cycle in Peptostreptococcus anaerobius 653-L

Class: Carbohydrate metabolism. Proteins placed by automatic annotation (unreviewed entries).

Other members. Genes: HMPREF0631_0877 (D3MPC3)
